Organism: Spirodela polyrhiza
Source: MapMan bin assignment (MapMan store resource 545)

Genes assigned to this bin (1):
- spipo1g0005500

MapMan bin: DNA damage response > nucleotide excision repair (NER) > transcription-coupled nucleotide excision repair (TC-NER) > DNA repair protein (CSB/ERCC6)
Identifier: 14.6.2.2
Parent bin: DNA damage response > nucleotide excision repair (NER) > transcription-coupled nucleotide excision repair (TC-NER)
